A KEGG organism pathway
Organism: Penicillium oxalicum (Eukaryotes > Fungi > Ascomycetes > Eurotiomycetes)
The steps and any description are KEGG's general ones. This genome's genes are matched to them by orthology.
Only part of this genome's gene assignments is listed here.

## Reaction sequence 1
1) L-Glutamate => 4-Aminobutanoate. L-Glutamate <=> 4-Aminobutanoate + CO2 (R00261, EC 4.1.1.15). Catalysed by glutamate decarboxylase: POX_a01856, POX_b03041, POX_c04716.
2) 4-Aminobutanoate <=> Succinate semialdehyde. 4-Aminobutanoate + 2-Oxoglutarate <=> Succinate semialdehyde + L-Glutamate (R01648, EC 2.6.1.19). Catalysed by 4-aminobutyrate aminotransferase / (S)-3-amino-2-methylpropionate transaminase: POX_a00691.
3) Succinate semialdehyde => Succinate. Succinate semialdehyde + NAD+ + H2O <=> Succinate + NADH + H+ (R00713, EC 1.2.1.16). Catalysed by succinate-semialdehyde dehydrogenase / glutarate-semialdehyde dehydrogenase: POX_b02347. Alternatively: Succinate semialdehyde + NADP+ + H2O <=> Succinate + NADPH + H+ (R00714, EC 1.2.1.16, 1.2.1.79). Catalysed by succinate-semialdehyde dehydrogenase / glutarate-semialdehyde dehydrogenase: POX_b02347.

## Reaction sequence 2 (genes listed for only part of it)
1) Acetyl-CoA <=> Acetoacetyl-CoA. 2 Acetyl-CoA <=> CoA + Acetoacetyl-CoA (R00238, EC 2.3.1.9). Catalysed by acetyl-CoA C-acetyltransferase: POX_a01906, POX_c04416.
2) Acetoacetyl-CoA + Acetyl-CoA => (S)-3-Hydroxy-3-methylglutaryl-CoA. (S)-3-Hydroxy-3-methylglutaryl-CoA + CoA <=> Acetyl-CoA + H2O + Acetoacetyl-CoA (R01978, EC 2.3.3.10). Catalysed by hydroxymethylglutaryl-CoA synthase: POX_b03104, POX_c03883.
3) (S)-3-Hydroxy-3-methylglutaryl-CoA => Acetoacetate + Acetyl-CoA. (S)-3-Hydroxy-3-methylglutaryl-CoA <=> Acetyl-CoA + Acetoacetate (R01360, EC 4.1.3.4). Catalysed by hydroxymethylglutaryl-CoA lyase: POX_b03308, POX_e07264.
4) Acetoacetate <=> (R)-3-Hydroxybutanoate. (R)-3-Hydroxybutanoate + NAD+ <=> Acetoacetate + NADH + H+ (R01361, EC 1.1.1.30). Catalysed by 3-hydroxybutyrate dehydrogenase: POX_a00579.
5) From the product of step 3: Acetoacetate => Acetone. Reaction R01366.

## Further reactions
* Acetoacetate <=> Acetoacetyl-CoA. Succinyl-CoA + Acetoacetate <=> Succinate + Acetoacetyl-CoA (R00410, EC 2.8.3.5). Catalysed by 3-oxoacid CoA-transferase: POX_a01709, POX_g09221.
* Acetoacetate => Acetoacetyl-CoA. ATP + Acetoacetate + CoA <=> AMP + Diphosphate + Acetoacetyl-CoA (R01357, EC 6.2.1.16). Catalysed by acetoacetyl-CoA synthetase: POX_a01857, POX_c04199.
* Propan-2-ol <=> Acetone. Propan-2-ol + NAD+ <=> Acetone + NADH + H+ (R10703, EC 1.1.1.-). Catalysed by alcohol dehydrogenase: POX_a00376.
* Pyruvate => (S)-2-Acetolactate. (S)-2-Acetolactate + CO2 <=> 2 Pyruvate (R00226, EC 2.2.1.6). Catalysed by acetolactate synthase I/II/III large subunit: POX_b03178, POX_d06024; acetolactate synthase I/III small subunit: POX_f07776.
* Crotonoyl-CoA <=> (S)-3-Hydroxybutanoyl-CoA. (S)-3-Hydroxybutanoyl-CoA <=> Crotonoyl-CoA + H2O (R03026, EC 4.2.1.17). Catalysed by enoyl-CoA hydratase: POX_f08037.
* (S)-3-Hydroxybutanoyl-CoA <=> Acetoacetyl-CoA. (S)-3-Hydroxybutanoyl-CoA + NADP+ <=> Acetoacetyl-CoA + NADPH + H+ (R01976, EC 1.1.1.157). Catalysed by 3-hydroxybutyryl-CoA dehydrogenase: POX_b02221.

Name of this pathway: Butanoate metabolism - Penicillium oxalicum
KEGG pathway pou00650
Class: Metabolism > Carbohydrate metabolism

## Modules complete in this genome
* GABA (gamma-Aminobutyrate) shunt (M00027)
